Protoporphyrin-IX biosynthesis in Cellulomonas carbonis T26

Class: Porphyrin-containing compound metabolism. Proteins placed by automatic annotation (unreviewed entries).

Sub-pathway: 5-aminolevulinate from L-glutamyl-tRNA(Glu)
Step 1 of 2: glutamyl-tRNA reductase (EC 1.2.1.70). Genes: hemA (N868_08445, A0A0A0BMP0)
  (S)-4-amino-5-oxopentanoate + tRNA(Glu) + NADP(+) = L-glutamyl-tRNA(Glu) + NADPH + H(+) [RHEA:12344]
Step 2 of 2: glutamate-1-semialdehyde 2,1-aminomutase (EC 5.4.3.8). Genes: hemL (N868_10695, A0A0A0BSF0)
  (S)-4-amino-5-oxopentanoate = 5-aminolevulinate [RHEA:14265]

Sub-pathway: coproporphyrinogen-III from 5-aminolevulinate
Step 1 of 4: porphobilinogen synthase (EC 4.2.1.24). Genes: N868_10690 (A0A0A0BUK3)
  2 5-aminolevulinate = porphobilinogen + 2 H2O + H(+) [RHEA:24064]
Step 4 of 4: uroporphyrinogen decarboxylase (EC 4.1.1.37). Genes: hemE (N868_08440, A0A0A0BQ44)
  uroporphyrinogen III + 4 H(+) = coproporphyrinogen III + 4 CO2 [RHEA:19865]
